A KEGG organism pathway
Organism: Pukyongiella litopenaei (Prokaryotes > Bacteria > Alphaproteobacteria > Pukyongiella)
Projected from a reference pathway through KEGG orthologs, so not all of it need apply to this organism.

Genes
  fliE (C6Y53_13155): flagellar hook-basal body complex protein FliE [K02408]
  fliF (C6Y53_14830): flagellar M-ring protein FliF [K02409]
  C6Y53_17025: flagellar motor switch protein FliG [K02410]
  C6Y53_13140: FliI/YscN family ATPase [K02412; EC 7.4.2.8]
  C6Y53_13185: flagellar basal body-associated FliL family protein [K02415]
  C6Y53_14835: flagellar basal body protein FliL [K02415]
  C6Y53_00235: FliM/FliN family flagellar motor switch protein [K02416]
  C6Y53_14820: FliM/FliN family flagellar motor switch protein [K02417]
  fliP (C6Y53_14815): flagellar type III secretion system pore protein FliP [K02419]
  C6Y53_13160: flagellar biosynthetic protein FliQ [K02420]
  C6Y53_14860: flagellar biosynthetic protein FliR [K02421]
  flhA (C6Y53_14865): flagellar biosynthesis protein FlhA [K02400]
  C6Y53_14855: flagellar biosynthesis protein FlhB [K02401]
  flgA (C6Y53_13175): flagellar basal body P-ring formation protein FlgA [K02386]
  C6Y53_13145: FlgB family protein [K02387]
  flgC (C6Y53_13150): flagellar basal body rod protein FlgC [K02388]
  flgD (C6Y53_13225): flagellar basal body rod modification protein [K02389]
  C6Y53_14795: flagellar hook-basal body complex protein [K02390]
  C6Y53_13165: flagellar hook-basal body complex protein [K02391]
  flgG (C6Y53_13170): flagellar basal-body rod protein FlgG [K02392]
  C6Y53_13180: flagellar basal body L-ring protein FlgH [K02393]
  C6Y53_14810: flagellar basal body P-ring protein FlgI [K02394]
  C6Y53_13215: flagellar biosynthesis protein FlgJ [K02395]
  flgK (C6Y53_14800): flagellar hook-associated protein FlgK [K02396]
  C6Y53_14805: flagellar biosynthesis protein FlgL [K02397]
  C6Y53_13205: flagellin [K02406]
  motA (C6Y53_14880): flagellar motor stator protein MotA [K02556]
  C6Y53_14790: OmpA family protein [K02557]
  rpoD (C6Y53_18860): RNA polymerase sigma factor RpoD [K03086]

This pathway is Flagellar assembly - Pukyongiella litopenaei.
KEGG pathway thas02040
Class: Cellular Processes > Cell motility

Related pathways
  Bacterial chemotaxis; Bacterial secretion system
